RNA processing > RNA surveillance > exosome complex > associated co-factor activities
Zoysia japonica ssp. nagirizaki, MapMan bin assignment (PLAZA 5.0)

Identifier: 16.4.1.2
Parent bin: RNA processing > RNA surveillance > exosome complex
Child terms with annotated genes: RNA processing > RNA surveillance > exosome complex > associated co-factor activities > exoribonuclease (RRP6L) (1); RNA processing > RNA surveillance > exosome complex > associated co-factor activities > Nuclear Exosome Targeting (NEXT) activation complex (3); RNA processing > RNA surveillance > exosome complex > associated co-factor activities > RNA degradation surveillance factor (SOP1) (1); RNA processing > RNA surveillance > exosome complex > associated co-factor activities > poly(A) RNA polymerase (TRF4) (1); RNA processing > RNA surveillance > exosome complex > associated co-factor activities > SUPERKILLER (SKI) regulation complex (4); RNA processing > RNA surveillance > exosome complex > associated co-factor activities > regulatory cofactor (RIPR) (1)

RNA processing > RNA surveillance > exosome complex > associated co-factor activities > exoribonuclease (RRP6L) (1):
- Zjn_sc00108.1.g00350.1.am.mkhc

RNA processing > RNA surveillance > exosome complex > associated co-factor activities > Nuclear Exosome Targeting (NEXT) activation complex (3):
- Zjn_sc00012.1.g04810.1.sm.mkhc
- Zjn_sc00025.1.g02530.1.sm.mkhc
- Zjn_sc00144.1.g00360.1.sm.mkhc

RNA processing > RNA surveillance > exosome complex > associated co-factor activities > RNA degradation surveillance factor (SOP1) (1):
- Zjn_sc00008.1.g04530.1.sm.mkhc

RNA processing > RNA surveillance > exosome complex > associated co-factor activities > poly(A) RNA polymerase (TRF4) (1):
Zjn_sc00147.1.g00260.1.sm.mkhc

RNA processing > RNA surveillance > exosome complex > associated co-factor activities > SUPERKILLER (SKI) regulation complex (4):
Zjn_sc00058.1.g00400.1.am.mk, Zjn_sc00053.1.g01460.1.am.mkhc, Zjn_sc00065.1.g01160.1.sm.mkhc, Zjn_sc00096.1.g00690.1.am.mkhc

RNA processing > RNA surveillance > exosome complex > associated co-factor activities > regulatory cofactor (RIPR) (1):
Zjn_sc00027.1.g01720.1.sm.mkhc
